A KEGG organism pathway
Organism: Clostridioides difficile 630 (Prokaryotes > Bacteria > Clostridia > Clostridioides)
Projected from a reference pathway through KEGG orthologs, so not all of it need apply to this organism.

Reaction sequence 1 (genes listed for only part of it)
(1) Pyruvate => (R)-2-Methylmalate. Reaction R07399. No gene is listed for this step.
(2) (R)-2-Methylmalate <=> 2-Methylmaleate. (R)-2-Methylmalate <=> 2-Methylmaleate + H2O (R03896, EC 4.2.1.35). Catalysed by 3-isopropylmalate/(R)-2-methylmalate dehydratase large subunit: leuC (CDIF630_01126); 3-isopropylmalate/(R)-2-methylmalate dehydratase small subunit: leuD (CDIF630_01127).
(3) 2-Methylmaleate <=> D-erythro-3-Methylmalate. 2-Methylmaleate + H2O <=> D-erythro-3-Methylmalate (R03898, EC 4.2.1.35). Catalysed by 3-isopropylmalate/(R)-2-methylmalate dehydratase large subunit: leuC; 3-isopropylmalate/(R)-2-methylmalate dehydratase small subunit: leuD.
(4) D-erythro-3-Methylmalate <=> 2-Oxobutanoate. 2-Oxobutanoate + CO2 + NADH + H+ <=> D-erythro-3-Methylmalate + NAD+ (R00994, EC 1.1.1.85). Catalysed by 3-isopropylmalate dehydrogenase: leuB (CDIF630_01128).

Further reactions
- Pyruvate => (S)-2-Acetolactate. (S)-2-Acetolactate + CO2 <=> 2 Pyruvate (R00226, EC 2.2.1.6). Catalysed by acetolactate synthase I/II/III large subunit: ilvB (CDIF630_01735).

Name of this pathway: C5-Branched dibasic acid metabolism - Clostridioides difficile 630
KEGG pathway pdc00660
Class: Metabolism > Carbohydrate metabolism
